A KEGG organism pathway
Organism: Thermus antranikianii (Prokaryotes > Bacteria > Deinococcota > Thermus)
The steps and any description are KEGG's general ones. This genome's genes are matched to them by orthology.

## Reactions
* L-Glutamate => L-Glutamyl 5-phosphate. ATP + L-Glutamate <=> ADP + L-Glutamyl 5-phosphate (R00239, EC 2.7.2.11). Catalysed by glutamate 5-kinase: proB (KNN15_03955).
* L-Glutamyl 5-phosphate => L-Glutamate 5-semialdehyde. L-Glutamate 5-semialdehyde + Orthophosphate + NADP+ <=> L-Glutamyl 5-phosphate + NADPH + H+ (R03313, EC 1.2.1.41). Catalysed by glutamate-5-semialdehyde dehydrogenase: KNN15_03950.

The pathway described above: Carbapenem biosynthesis - Thermus antranikianii
KEGG pathway tant00332
Class: Metabolism > Biosynthesis of other secondary metabolites
